One subsystem of EMBL GEMs Pelodictyon phaeoclathratiforme BU 1, a genome-scale metabolic model of Pelodictyon phaeoclathratiforme BU 1: 8 reactions and 7 genes.
The model file names no subsystems; reactions are grouped by the subsystem or pathway that their identifiers have in BiGG, VMH, KEGG or MetaCyc, so a group may be only a fragment of its pathway.

reaction | equation | compartment | EC | gene rule | PMID
D-serine dehydrogenase | NADP+ + D-Serine <=> 2-Aminomalonate semialdehyde + H+ + NADPH | cytosol | - | WP_012508335.1 | -
L-serine dehydrogenase | NADP+ + L-Serine <=> 2-Aminomalonate semialdehyde + H+ + NADPH | cytosol | 1.1.1.276 | WP_012508106.1 or WP_012508335.1 | -
Glycerate kinase | ATP + (R)-Glycerate => D-Glycerate 2-phosphate + ADP + H+ | cytosol | 2.7.1.31 | - | -
Phosphoglycerate dehydrogenase | 3-Phospho-D-glycerate + NAD+ => 3-Phosphohydroxypyruvate + H+ + NADH | cytosol | 1.1.1.95 | WP_012508257.1 | -
Phosphoserine transaminase | 3-Phosphohydroxypyruvate + L-Glutamate => 2-Oxoglutarate + O-Phospho-L-serine | cytosol | 2.6.1.52 | - | -
Phosphoserine phosphatase (L-serine) | H2O + O-Phospho-L-serine => Phosphate + L-Serine | cytosol | 3.1.3.3 | WP_012509295.1 | -
Glycine hydroxymethyltransferase, reversible | L-Serine + 5,6,7,8-Tetrahydrofolate <=> Glycine + H2O + 5,10-Methylenetetrahydrofolate | cytosol | 2.1.2.1 | WP_012507517.1 | -
Glycine C-acetyltransferase | Acetyl-CoA + Glycine <=> L-2-Amino-3-oxobutanoate + CoA | cytosol | 2.3.1.37 | WP_012509214.1 or WP_012509408.1 | -

Genes: WP_012508335.1, WP_012507517.1, WP_012509214.1, WP_012509408.1, WP_012508106.1, WP_012508257.1, WP_012509295.1

Subsystem: Glycine and Serine Metabolism